# Photosynthesis > photophosphorylation > photosystem II > assembly > regulatory protein (Psb28)

Organism: Avicennia marina
Source: MapMan bin assignment (PLAZA 5.0)

Genes assigned to this bin (1):
- MSTRG.21458

Identifier: 1.1.1.3.9
Parent bin: Photosynthesis > photophosphorylation > photosystem II > assembly
